Pathway: Taurine and hypotaurine metabolism - Methanosarcina hadiensis
KEGG pathway mhab00430
Organism: Methanosarcina hadiensis (Prokaryotes > Archaea > Methanobacteriota > Methanosarcina)
Projected from a reference pathway through KEGG orthologs, so not all of it need apply to this organism.
Only part of this genome's gene assignments is listed here.
Class: Metabolism > Metabolism of other amino acids

## Reactions
- Acetyl-CoA <=> Acetyl phosphate. Acetyl-CoA + Orthophosphate <=> CoA + Acetyl phosphate (R00230, EC 2.3.1.8). Catalysed by phosphate acetyltransferase: pta (RSJ42_11530).

## Modules complete in this genome
- Phosphate acetyltransferase-acetate kinase pathway, acetyl-CoA => acetate (M00579)
